DUMP biosynthesis in Shimia thalassica

Class: Pyrimidine metabolism. Proteins placed by automatic annotation (unreviewed entries).

Sub-pathway: dUMP from dCTP (dUTP route)
Step 2 of 2: dUTP diphosphatase (EC 3.6.1.23). Genes: dut (PH7735_03019, A0A0P1IDE3)
  dUTP + H2O = dUMP + diphosphate + H(+) [RHEA:10248]
